EMBL GEMs Catenovulum maritimum Q1: Transport, Outer Membrane
Organism: Catenovulum maritimum Q1
10 reactions and 13 genes.
The model file names no subsystems; reactions are grouped by the subsystem or pathway that their identifiers have in BiGG, VMH, KEGG or MetaCyc, so a group may be only a fragment of its pathway.

reaction | equation | compartment | EC | gene rule | PMID
3-methylbutanoic acid transport via diffusion (extracellular to periplasm) | 3-Methylbutanoic acid [extracellular space] <=> 3-Methylbutanoic acid [periplasm] | several | - | WP_048691070.1 | -
Arsenate transporter (extracellular to periplasm) | Arsenate [extracellular space] <=> Arsenate [periplasm] | several | - | WP_048691070.1 | -
Fe-enterobactin transport via ton system (extracellular) | Fe-enterobactin [extracellular space] + H+ [periplasm] => H+ [cytosol] + Fe-enterobactin [periplasm] | several | - | (WP_048691754.1 and WP_048691756.1 and WP_077066551.1) or (WP_048691754.1 and WP_048691756.1 and WP_048693118.1 and WP_048695144.1) or (WP_048691754.1 and WP_048691756.1 and WP_048693118.1 and WP_053084543.1) or (WP_048691754.1 and WP_048691756.1 and WP_048695144.1 and WP_053084575.1) or (WP_048691754.1 and WP_048691756.1 and WP_053084543.1 and WP_053084575.1) or (WP_048691754.1 and WP_048691756.1 and WP_053084543.1 and WP_078061949.1) | -
Guanine transport via diffusion (extracellular to periplasm) | Guanine [extracellular space] <=> Guanine [periplasm] | several | - | WP_048691070.1 | -
Bicarbonate transport via diffusion (extracellular to periplasm) | Bicarbonate [extracellular space] <=> Bicarbonate [periplasm] | several | - | - | -
4-hydroxyphenylacetate transport via diffusion (extracellular to periplasm) | 4-Hydroxyphenylacetate [extracellular space] <=> 4-Hydroxyphenylacetate [periplasm] | several | - | WP_048688203.1 or WP_048692217.1 | -
Isobutyrate transport via diffusion (extracellular to periplasm) | Isobutyrate [extracellular space] <=> Isobutyrate [periplasm] | several | - | WP_048691070.1 | -
Oxalate:Formate antiporter (extracellular to periplasm) | Oxalate [extracellular space] <=> Oxalate [periplasm] | several | - | WP_048691070.1 | -
Salmochelin S4 Fe III transport via ton system extracellular | H+ [periplasm] + Salmochelin-S4-Fe-III [extracellular space] => H+ [cytosol] + Salmochelin-S4-Fe-III [periplasm] | several | - | (WP_048688222.1 and WP_048691754.1 and WP_048691756.1 and WP_048693118.1) or (WP_048688222.1 and WP_048691754.1 and WP_048691756.1 and WP_078061949.1) or (WP_048691754.1 and WP_048691756.1 and WP_048693118.1 and WP_053084543.1) or (WP_048691754.1 and WP_048691756.1 and WP_048693118.1 and WP_078061959.1) or (WP_048691754.1 and WP_048691756.1 and WP_048695144.1 and WP_053084575.1) or (WP_048691754.1 and WP_048691756.1 and WP_053084543.1 and WP_053084575.1) or (WP_048691754.1 and WP_048691756.1 and WP_053084575.1 and WP_078061959.1) | -
Toluene  outer membrane porin transport | Toluene [extracellular space] <=> Toluene [periplasm] | several | - | WP_048691070.1 | -

Genes: WP_048691070.1, WP_048691754.1, WP_048691756.1, WP_077066551.1, WP_048693118.1, WP_048695144.1, WP_053084543.1, WP_053084575.1, WP_078061949.1, WP_048688203.1, WP_048692217.1, WP_048688222.1, WP_078061959.1